Ribosome - Pomacea canaliculata (golden apple snail)
KEGG pathway pcan03010
Organism: Pomacea canaliculata (golden apple snail) (Eukaryotes > Animals > other Protostomes > Mollusks)
The steps and any description are KEGG's general ones. This genome's genes are matched to them by orthology.
Class: Genetic Information Processing > Translation

Genes:
  112575065: 28S ribosomal protein S2, mitochondrial-like [K02967]
  112569815: 28S ribosomal protein S5, mitochondrial-like [K02988]
  112566214: 28S ribosomal protein S6, mitochondrial-like [K02990]
  112563353: 28S ribosomal protein S7, mitochondrial-like [K02992]
  112566062: LOW QUALITY PROTEIN: 28S ribosomal protein S9, mitochondrial-like [K02996]
  112569988: 28S ribosomal protein S10, mitochondrial-like [K02946]
  112554623: uncharacterized protein LOC112554623 [K02948]
  112569946: LOW QUALITY PROTEIN: 28S ribosomal protein S12, mitochondrial-like [K02950]
  112566420: 28S ribosomal protein S15, mitochondrial-like [K02956]
  112554257: 28S ribosomal protein S16, mitochondrial-like [K02959]
  112576990: 28S ribosomal protein S17, mitochondrial-like [K02961]
  112571169: 28S ribosomal protein S18a, mitochondrial-like [K02963]
  112558659: 28S ribosomal protein S21, mitochondrial-like [K02970]
  112562381: 40S ribosomal protein S2 [K02981]
  112559299: 40S ribosomal protein S3 [K02985]
  112560335: 40S ribosomal protein S3a [K02984]
  112565742: 40S ribosomal protein S4-like [K02987]
  112575108: LOW QUALITY PROTEIN: 40S ribosomal protein S5-like [K02989]
  112554696: 40S ribosomal protein S6 [K02991]
  112573574: 40S ribosomal protein S7-like [K02993]
  112562796: 40S ribosomal protein S8-like [K02995]
  112574883: 40S ribosomal protein S9 [K02997]
  112574884: 40S ribosomal protein S9-like [K02997]
  112558892: 40S ribosomal protein S10-like [K02947]
  112559374: LOW QUALITY PROTEIN: 40S ribosomal protein S11-like [K02949]
  112574482: LOW QUALITY PROTEIN: 40S ribosomal protein S12-like [K02951]
  112560544: 40S ribosomal protein S13 [K02953]
  112568322: 40S ribosomal protein S14 [K02955]
  112554502: 40S ribosomal protein S15-like [K02958]
  112566503: 40S ribosomal protein S15Aa [K02957]
  112559874: 40S ribosomal protein S16 [K02960]
  112554162: 40S ribosomal protein S17 [K02962]
  112575555: 40S ribosomal protein S18 [K02964]
  112567900: 40S ribosomal protein S19-like isoform X1 [K02966]
  112569098: 40S ribosomal protein S19-like [K02966]
  112573203: 40S ribosomal protein S20-like [K02969]
  112573419: LOW QUALITY PROTEIN: 40S ribosomal protein S21-like [K02971]
  112571950: 40S ribosomal protein S23 [K02973]
  112576312: 40S ribosomal protein S24-like [K02974]
  112567744: 40S ribosomal protein S25-like [K02975]
  112556349: 40S ribosomal protein S26 [K02976]
  112571668: 40S ribosomal protein S26-like [K02976]
  112557537: 40S ribosomal protein S27-like [K02978]
  112570862: ubiquitin-40S ribosomal protein S27a isoform X1 [K02977]
  112570403: 40S ribosomal protein S29 [K02980]
  112571106: ubiquitin-60S ribosomal protein L40-like isoform X1 [K02983]
  112571107: LOW QUALITY PROTEIN: ubiquitin-like [K02983]
  112571429: 40S ribosomal protein SA-like [K02998]
  112575009: 39S ribosomal protein L1, mitochondrial-like isoform X1 [K02863]
  112572179: 39S ribosomal protein L2, mitochondrial-like [K02886]
  112576496: 39S ribosomal protein L3, mitochondrial-like [K02906]
  112570943: 39S ribosomal protein L4, mitochondrial-like [K02926]
  112562572: 39S ribosomal protein L12, mitochondrial-like [K02935]
  112557348: 39S ribosomal protein L9, mitochondrial-like [K02939]
  112565835: 39S ribosomal protein L10, mitochondrial-like [K02864]
  112569846: 39S ribosomal protein L11, mitochondrial-like [K02867]
  112573267: 39S ribosomal protein L13, mitochondrial-like isoform X1 [K02871]
  112571311: 39S ribosomal protein L14, mitochondrial-like [K02874]
  112573729: 39S ribosomal protein L15, mitochondrial-like [K02876]
  112563036: 39S ribosomal protein L16, mitochondrial-like [K02878]
  112568018: 39S ribosomal protein L17, mitochondrial-like [K02879]
  112562248: 39S ribosomal protein L18, mitochondrial-like [K02881]
  112566670: 39S ribosomal protein L19, mitochondrial-like [K02884]
  112557174: 39S ribosomal protein L20, mitochondrial-like [K02887]
  112566714: 39S ribosomal protein L21, mitochondrial-like [K02888]
  112560578: 39S ribosomal protein L22, mitochondrial-like [K02890]
  112566287: 39S ribosomal protein L23, mitochondrial-like [K02892]
  112559244: 39S ribosomal protein L28, mitochondrial-like [K02902]
  112559696: LOW QUALITY PROTEIN: uncharacterized protein LOC112559696 [K02907]
  112556476: 39S ribosomal protein L32, mitochondrial-like [K02911]
  112554153: uncharacterized protein LOC112554153 [K02914]
  112563832: 39S ribosomal protein L35, mitochondrial-like [K02916]
  112571949: LOW QUALITY PROTEIN: 60S ribosomal protein L3-like [K02925]
  112553909: 60S ribosomal protein L4-like [K02930]
  112575270: 60S ribosomal protein L5-like [K02932]
  112563370: 60S ribosomal protein L6-like [K02934]
  112562763: 60S ribosomal protein L7-like [K02937]
  112575128: 60S ribosomal protein L7a-like [K02936]
  112555796: 60S ribosomal protein L8-like [K02938]
  112558994: 60S ribosomal protein L9-like [K02940]
  112558755: 60S ribosomal protein L10-like [K02866]
  112565510: 60S ribosomal protein L10a-like [K02865]
  112562190: 60S ribosomal protein L11 [K02868]
  112560291: 60S ribosomal protein L12-like [K02870]
  112576919: 60S ribosomal protein L13-like [K02873]
  112577069: 60S ribosomal protein L13-like [K02873]
  112565832: LOW QUALITY PROTEIN: 60S ribosomal protein L13a-like [K02872]
  112576864: 60S ribosomal protein L14-like [K02875]
  112560435: 60S ribosomal protein L15-like [K02877]
  112554542: 60S ribosomal protein L17-like [K02880]
  112557060: LOW QUALITY PROTEIN: 60S ribosomal protein L18-like [K02883]
  112571714: 60S ribosomal protein L18a-like [K02882]
  112562603: 60S ribosomal protein L19-like [K02885]
  112560158: 60S ribosomal protein L21-like [K02889]
  112571131: LOW QUALITY PROTEIN: 60S ribosomal protein L23-like [K02894]
  112556552: 60S ribosomal protein L23 [K02894]
  112562029: 60S ribosomal protein L23a-like isoform X1 [K02893]
  112571462: probable ribosome biogenesis protein RLP24 [K02896]
  112565713: 60S ribosomal protein L24-like [K02896]
  112563977: 60S ribosomal protein L26 [K02898]
  112565009: 60S ribosomal protein L27-like [K02901]
  112559225: 60S ribosomal protein L27a-like [K02900]
  112575264: 60S ribosomal protein L28-like [K02903]
  112561713: 60S ribosomal protein L30-like [K02908]
  112560084: 60S ribosomal protein L31-like [K02910]
  112560432: 60S ribosomal protein L32-like [K02912]
  112554362: 60S ribosomal protein L34-like [K02915]
  112575377: 60S ribosomal protein L35-like [K02918]
  112555375: LOW QUALITY PROTEIN: 60S ribosomal protein L35a-like [K02917]
  112553562: 60S ribosomal protein L36-like [K02920]
  112573617: 60S ribosomal protein L37-like [K02922]
  112563468: 60S ribosomal protein L37a isoform X1 [K02921]
  112569194: ubiquitin-60S ribosomal protein L40 [K02927]
  112567217: 60S ribosomal protein L44 [K02929]
  112561332: 60S acidic ribosomal protein P0-like [K02941]
  112561712: 60S acidic ribosomal protein P1-like [K02942]
  112563133: 60S acidic ribosomal protein P2-like [K02943]
  112563399: small subunit ribosomal RNA [K01979]
  112563401: large subunit ribosomal RNA [K01982]
  112555972: 5S ribosomal RNA [K01981]
  112555973: 5S ribosomal RNA [K01981]
  112563408: 5.8S ribosomal RNA [K01986]
